Fatty acid activation in Lihuaxuella thermophila DSM 46701
Subsystem of EMBL GEMs Lihuaxuella thermophila DSM 46701, a genome-scale metabolic model of Lihuaxuella thermophila DSM 46701. It holds 3 reactions and 4 genes.
The model file names no subsystems; reactions are grouped by the subsystem or pathway that their identifiers have in BiGG, VMH, KEGG or MetaCyc, so a group may be only a fragment of its pathway.

1. Fatty acid  CoA ligase  hexadecanoate, EC 6.2.1.3
   ATP + CoA + Hexadecanoate (n-C16:0) -> AMP + Palmitoyl-CoA (n-C16:0CoA) + Diphosphate  (cytosol)
   Genes: WP_089966356.1 or WP_089966985.1 or WP_089967032.1 or WP_089967682.1

2. Fatty acid  CoA ligase  hexadecenoate
   ATP + CoA + Hexadecenoate (n-C16:1) -> AMP + Hexadecenoyl-CoA (n-C16:1CoA) + Diphosphate  (cytosol)
   Genes: WP_089966356.1 or WP_089966985.1 or WP_089967032.1

3. Fatty acid  CoA ligase  octadecenoate
   ATP + CoA + Octadecenoate (n-C18:1) -> AMP + Octadecenoyl-CoA (n-C18:1CoA) + Diphosphate  (cytosol)
   Genes: WP_089966356.1 or WP_089966985.1 or WP_089967032.1

Genes: WP_089966356.1, WP_089966985.1, WP_089967032.1, WP_089967682.1